Organism: Paenibacillus rhizosphaerae. Proteins placed by automatic annotation (unreviewed entries).

Sub-pathway: dinitrogen from nitrate
Step 2 of 4: nitrite reductase (NO-forming) (EC 1.7.2.1). Genes: BK138_10320 (A0A1R1F433)
  nitric oxide + Fe(III)-[cytochrome c] + H2O = Fe(II)-[cytochrome c] + nitrite + 2 H(+) [RHEA:15233]

Pathway: nitrate reduction (denitrification) (nitrogen metabolism) in Paenibacillus rhizosphaerae.
